Organism: Solanum tuberosum
Source: MapMan bin assignment (PLAZA 5.0)

Genes assigned to this bin (7):
LOC102580488, LOC102582524, LOC102596065, LOC102599354, LOC102603398, LOC102605665, SHMT

MapMan bin: Photosynthesis > photorespiration > serine hydroxymethyltransferase (SHM)
Identifier: 1.3.5
Parent bin: Photosynthesis > photorespiration
